# Peroxisome - Croceicoccus marinus
KEGG pathway cman04146
Organism: Croceicoccus marinus (Prokaryotes > Bacteria > Alphaproteobacteria > Croceicoccus)
The steps and any description are KEGG's general ones. This genome's genes are matched to them by orthology.
Class: Cellular Processes > Transport and catabolism

## Genes
* A9D14_15025: carnitine dehydratase [K01796; EC 5.1.99.4]
* A9D14_09960: dicarboxylate--CoA ligase PimA [K01897; EC 6.2.1.3]
* A9D14_13330: long-chain fatty acid--CoA ligase [K01897; EC 6.2.1.3]
* A9D14_13675: dicarboxylate--CoA ligase PimA [K01897; EC 6.2.1.3]
* A9D14_10355: hypothetical protein [K03426; EC 3.6.1.22]
* A9D14_04400: isocitrate dehydrogenase [K00031; EC 1.1.1.42]
* A9D14_10010: catalase HPII [K03781; EC 1.11.1.6]
* A9D14_09835: hypothetical protein [K04565; EC 1.15.1.1]
* A9D14_10870: superoxide dismutase [K04564; EC 1.15.1.1]
